Organism: Zea mays
Source: MapMan bin assignment (PLAZA 5.0)

Genes assigned to this bin (2):
- LOC100285345 (Ribosomal L18p/L5e family protein)
- LOC100283952 (50S ribosomal protein L18)

MapMan bin: Protein biosynthesis > organelle machinery > mitochondrial ribosome > large ribosomal subunit proteome > component mtRPL18
Identifier: 17.7.1.1.17
Parent bin: Protein biosynthesis > organelle machinery > mitochondrial ribosome > large ribosomal subunit proteome
